MapMan bin: Lipid metabolism > glycerolipid biosynthesis > triacylglycerol > acyl-CoA:diacylglycerol acyltransferase activities
Species: Saccharum spontaneum
Database: MapMan bin assignment (PLAZA 5.0)
Identifier: 5.2.3.1
Parent bin: Lipid metabolism > glycerolipid biosynthesis > triacylglycerol
Child terms with annotated genes: Lipid metabolism > glycerolipid biosynthesis > triacylglycerol > acyl-CoA:diacylglycerol acyltransferase activities > acyl-CoA:diacylglycerol acyltransferase (DGAT1) (5); Lipid metabolism > glycerolipid biosynthesis > triacylglycerol > acyl-CoA:diacylglycerol acyltransferase activities > acyl-CoA:diacylglycerol acyltransferase (DGAT2) (9); Lipid metabolism > glycerolipid biosynthesis > triacylglycerol > acyl-CoA:diacylglycerol acyltransferase activities > cytosolic acyl-CoA:diacylglycerol acyltransferase (DGAT3) (1)

Lipid metabolism > glycerolipid biosynthesis > triacylglycerol > acyl-CoA:diacylglycerol acyltransferase activities > acyl-CoA:diacylglycerol acyltransferase (DGAT1) (5):
Sspon.07G0011260-1A, Sspon.07G0011260-2D, Sspon.08G0020390-1B, Sspon.08G0020390-2C, Sspon.08G0020390-3D

Lipid metabolism > glycerolipid biosynthesis > triacylglycerol > acyl-CoA:diacylglycerol acyltransferase activities > acyl-CoA:diacylglycerol acyltransferase (DGAT2) (9):
Sspon.08G0021200-2C, Sspon.08G0008940-1A, Sspon.08G0021210-1B, Sspon.04G0004940-3D, Sspon.08G0021210-2C, Sspon.08G0021200-1B, Sspon.04G0004970-1A, Sspon.08G0021200-3D, Sspon.04G0004970-2B

Lipid metabolism > glycerolipid biosynthesis > triacylglycerol > acyl-CoA:diacylglycerol acyltransferase activities > cytosolic acyl-CoA:diacylglycerol acyltransferase (DGAT3) (1):
Sspon.07G0026830-1B
